L-arginine biosynthesis in Dyella dinghuensis

Class: Amino-acid biosynthesis. Proteins placed by automatic annotation (unreviewed entries).

Sub-pathway: N(2)-acetyl-L-ornithine from L-glutamate
Step 2 of 4: acetylglutamate kinase (EC 2.7.2.8). Genes: EKH79_00070 (A0A432LXM9)
  N-acetyl-L-glutamate + ATP = N-acetyl-L-glutamyl 5-phosphate + ADP [RHEA:14629]
Step 3 of 4: N-acetyl-gamma-glutamyl-phosphate reductase (EC 1.2.1.38). Genes: argC (EKH79_00075, A0A3S0S645)
  N-acetyl-L-glutamate 5-semialdehyde + phosphate + NADP(+) = N-acetyl-L-glutamyl 5-phosphate + NADPH + H(+) [RHEA:21588]
Step 4 of 4: acetylornithine transaminase (EC 2.6.1.11). Genes: argD (EKH79_17165, A0A432LNG4)
  N(2)-acetyl-L-ornithine + 2-oxoglutarate = N-acetyl-L-glutamate 5-semialdehyde + L-glutamate [RHEA:18049]

Sub-pathway: carbamoyl phosphate from bicarbonate
Step 1 of 1: carbamoyl-phosphate synthase (glutamine-hydrolyzing) (EC 6.3.5.5). Genes: carA (EKH79_04455, A0A3S0PHQ9)
  hydrogencarbonate + L-glutamine + 2 ATP + H2O = carbamoyl phosphate + L-glutamate + 2 ADP + phosphate + 2 H(+) [RHEA:18633]
  L-glutamine + H2O = L-glutamate + NH4(+) [RHEA:15889]
Step 1 of 1: carbamoyl-phosphate synthase (glutamine-hydrolyzing) (EC 6.3.5.5); carbamoyl-phosphate synthase (ammonia) (EC 6.3.4.16). Genes: carB (EKH79_04450, A0A3S0QYH5)
  hydrogencarbonate + L-glutamine + 2 ATP + H2O = carbamoyl phosphate + L-glutamate + 2 ADP + phosphate + 2 H(+) [RHEA:18633]
  hydrogencarbonate + NH4(+) + 2 ATP = carbamoyl phosphate + 2 ADP + phosphate + 2 H(+) [RHEA:18029]

Sub-pathway: L-arginine from L-ornithine and carbamoyl phosphate
Step 3 of 3: argininosuccinate lyase (EC 4.3.2.1). Genes: argH (EKH79_00080, A0A3S0QZS2)
  2-(N(omega)-L-arginino)succinate = fumarate + L-arginine [RHEA:24020]

Not placed at a step:
Member: N-acetylornithine carbamoyltransferase (EC 2.1.3.9). Genes: argF' (EKH79_00045, A0A432LYY5)
  N(2)-acetyl-L-ornithine + carbamoyl phosphate = N(2)-acetyl-L-citrulline + phosphate + H(+) [RHEA:18609]
Member. Genes: argE' (EKH79_00065, A0A3S0PHR7)
  N(2)-acetyl-L-citrulline + H2O = L-citrulline + acetate [RHEA:61092]
Other members. Genes: EKH79_00060 (A0A432LXK2)
